A KEGG organism pathway
Organism: Paucibacter sediminis (Prokaryotes > Bacteria > Betaproteobacteria > Roseateles)
Genes are placed on KEGG's reference pathway by orthology. The organism may not use every step.
Only part of this genome's gene assignments is listed here.

Reaction sequence 1 (genes listed for only part of it):
1. L-Glutamate => L-Glutamyl 5-phosphate. ATP + L-Glutamate <=> ADP + L-Glutamyl 5-phosphate (R00239, EC 2.7.2.11). Catalysed by glutamate 5-kinase: proB (PFX98_13000).
2. L-Glutamyl 5-phosphate => L-Glutamate 5-semialdehyde. Reaction R03313.
3. L-Glutamate 5-semialdehyde <=> (S)-1-Pyrroline-5-carboxylate. L-Glutamate 5-semialdehyde <=> (S)-1-Pyrroline-5-carboxylate + H2O (R03314). Non-enzymatic.
4. (S)-1-Pyrroline-5-carboxylate <=> L-Proline. L-Proline + NADP+ <=> (S)-1-Pyrroline-5-carboxylate + NADPH + H+ (R01251, EC 1.5.1.2). Catalysed by pyrroline-5-carboxylate reductase: proC (PFX98_07500).

Further reactions:
* S-Adenosyl-L-methionine => S-Adenosylmethioninamine. S-Adenosyl-L-methionine + H+ <=> S-Adenosylmethioninamine + CO2 (R00178, EC 4.1.1.50). Catalysed by S-adenosylmethionine decarboxylase: speD (PFX98_21805).
* gamma-L-Glutamylputrescine => gamma-Glutamyl-gamma-aminobutyraldehyde. gamma-L-Glutamylputrescine + H2O + Oxygen <=> gamma-Glutamyl-gamma-aminobutyraldehyde + Ammonia + Hydrogen peroxide (R07415, EC 1.4.3.-). Catalysed by gamma-glutamylputrescine oxidase: PFX98_20665.
* (S)-1-Pyrroline-5-carboxylate <=> L-Proline. L-Proline + NAD+ <=> (S)-1-Pyrroline-5-carboxylate + NADH + H+ (R01248, EC 1.5.1.2). Catalysed by pyrroline-5-carboxylate reductase: proC.
* L-Arginine => L-Ornithine. L-Arginine + H2O <=> L-Ornithine + Urea (R00551, EC 3.5.3.1). Catalysed by arginase: rocF (PFX98_14350).
* L-1-Pyrroline-3-hydroxy-5-carboxylate => Hydroxyproline. Hydroxyproline + NAD+ <=> L-1-Pyrroline-3-hydroxy-5-carboxylate + NADH + H+ (R03291, EC 1.5.1.2). Catalysed by pyrroline-5-carboxylate reductase: proC.
* L-1-Pyrroline-3-hydroxy-5-carboxylate => Hydroxyproline. Hydroxyproline + NADP+ <=> L-1-Pyrroline-3-hydroxy-5-carboxylate + NADPH + H+ (R03293, EC 1.5.1.2). Catalysed by pyrroline-5-carboxylate reductase: proC.

Other genes on the map:
* speB (PFX98_08460): guanidinobutyrase / D-arginase [K25365; EC 3.5.3.7, 3.5.3.10]

Name of this pathway: Arginine and proline metabolism - Paucibacter sediminis
KEGG pathway pais00330
Class: Metabolism > Amino acid metabolism

Modules complete in this genome:
* Proline biosynthesis, glutamate => proline (M00015)
